MapMan bin: Cell wall organisation > hemicellulose > xyloglucan
Species: Zostera marina
Database: MapMan bin assignment (PLAZA 5.0)
Identifier: 21.2.1
Parent bin: Cell wall organisation > hemicellulose
Child terms with annotated genes: Cell wall organisation > hemicellulose > xyloglucan > biosynthesis (12); Cell wall organisation > hemicellulose > xyloglucan > modification and degradation (5)

Cell wall organisation > hemicellulose > xyloglucan > biosynthesis (12):
Zosma03g28800 Zosma01g33330 Zosma03g23060 Zosma04g27040 Zosma01g34160 Zosma04g16750 Zosma02g19670 Zosma04g18090 Zosma05g21090 Zosma03g30880 Zosma06g01880 Zosma06g15880

Cell wall organisation > hemicellulose > xyloglucan > modification and degradation (5):
Zosma03g01010 Zosma06g22240 Zosma05g30030 Zosma05g23400 Zosma05g26290
